Organism: Anser cygnoides. Proteins placed by automatic annotation (unreviewed entries).

Sub-pathway: 5-amino-1-(5-phospho-D-ribosyl)imidazole from N(2)-formyl-N(1)-(5-phospho-D-ribosyl)glycinamide
Step 2 of 2: phosphoribosylformylglycinamidine cyclo-ligase (EC 6.3.3.1); phosphoribosylamine--glycine ligase (EC 6.3.4.13); phosphoribosylglycinamide formyltransferase 1 (EC 2.1.2.2). Genes: ENSACDG00005007012.1 (A0A8B9DMY3), ENSACDG00005007029.1 (A0A8B9DPA2)
  2-formamido-N(1)-(5-O-phospho-beta-D-ribosyl)acetamidine + ATP = 5-amino-1-(5-phospho-beta-D-ribosyl)imidazole + ADP + phosphate + H(+) [RHEA:23032]
  5-phospho-beta-D-ribosylamine + glycine + ATP = N(1)-(5-phospho-beta-D-ribosyl)glycinamide + ADP + phosphate + H(+) [RHEA:17453]
  N(1)-(5-phospho-beta-D-ribosyl)glycinamide + (6R)-10-formyltetrahydrofolate = N(2)-formyl-N(1)-(5-phospho-beta-D-ribosyl)glycinamide + (6S)-5,6,7,8-tetrahydrofolate + H(+) [RHEA:15053]

Sub-pathway: 5-amino-1-(5-phospho-D-ribosyl)imidazole-4-carboxamide from 5-amino-1-(5-phospho-D-ribosyl)imidazole-4-carboxylate
Step 2 of 2: adenylosuccinate lyase (EC 4.3.2.2). Genes: ADSL (A0A8B9DVL4)
  N(6)-(1,2-dicarboxyethyl)-AMP = fumarate + AMP [RHEA:16853]
  (2S)-2-[5-amino-1-(5-phospho-beta-D-ribosyl)imidazole-4-carboxamido]succinate = 5-amino-1-(5-phospho-beta-D-ribosyl)imidazole-4-carboxamide + fumarate [RHEA:23920]
Step 2 of 2: adenylosuccinate lyase (EC 4.3.2.2). Genes: ADSL (A0A4Y5R971)
  (2S)-2-[5-amino-1-(5-phospho-beta-D-ribosyl)imidazole-4-carboxamido]succinate = 5-amino-1-(5-phospho-beta-D-ribosyl)imidazole-4-carboxamide + fumarate [RHEA:23920]
  N(6)-(1,2-dicarboxyethyl)-AMP = fumarate + AMP [RHEA:16853]

Sub-pathway: IMP from 5-formamido-1-(5-phospho-D-ribosyl)imidazole-4-carboxamide
Step 1 of 1: IMP cyclohydrolase (EC 3.5.4.10); phosphoribosylaminoimidazolecarboxamide formyltransferase (EC 2.1.2.3). Genes: ENSACDG00005014441.1 (A0A8B9ECY2)
  IMP + H2O = 5-formamido-1-(5-phospho-D-ribosyl)imidazole-4-carboxamide [RHEA:18445]
  (6R)-10-formyltetrahydrofolate + 5-amino-1-(5-phospho-beta-D-ribosyl)imidazole-4-carboxamide = 5-formamido-1-(5-phospho-D-ribosyl)imidazole-4-carboxamide + (6S)-5,6,7,8-tetrahydrofolate [RHEA:22192]
  10-formyldihydrofolate + 5-amino-1-(5-phospho-beta-D-ribosyl)imidazole-4-carboxamide = 5-formamido-1-(5-phospho-D-ribosyl)imidazole-4-carboxamide + 7,8-dihydrofolate [RHEA:59144]

Sub-pathway: N(1)-(5-phospho-D-ribosyl)glycinamide from 5-phospho-alpha-D-ribose 1-diphosphate
Step 1 of 2: amidophosphoribosyltransferase (EC 2.4.2.14). Genes: PPAT (A0A8B9E936)
  5-phospho-beta-D-ribosylamine + L-glutamate + diphosphate = 5-phospho-alpha-D-ribose 1-diphosphate + L-glutamine + H2O [RHEA:14905]

Not placed at a step:
Other members. Genes: ENSACDG00005013393.1 (A0A8B9IM30)

Pathway: IMP biosynthesis via de novo pathway (purine metabolism) in Anser cygnoides.
